(R)-pantothenate biosynthesis in Deinococcus gobiensis I-0

Class: Cofactor biosynthesis. Proteins placed by automatic annotation (unreviewed entries).

Sub-pathway: (R)-pantoate from 3-methyl-2-oxobutanoate
Step 1 of 2: 3-methyl-2-oxobutanoate hydroxymethyltransferase (EC 2.1.2.11). Genes: panB (DGo_CA0332, H8GUS6)
  (6R)-5,10-methylene-5,6,7,8-tetrahydrofolate + 3-methyl-2-oxobutanoate + H2O = 2-dehydropantoate + (6S)-5,6,7,8-tetrahydrofolate [RHEA:11824]

Sub-pathway: beta-alanine from L-aspartate
Step 1 of 1: aspartate 1-decarboxylase (EC 4.1.1.11). Genes: panD (DGo_CA1003, H8GZ82)
  L-aspartate + H(+) = beta-alanine + CO2 [RHEA:19497]

Sub-pathway: (R)-pantothenate from (R)-pantoate and beta-alanine
Step 1 of 1: pantoate--beta-alanine ligase (AMP-forming) (EC 6.3.2.1). Genes: panC (DGo_CA1501, H8GUA4)
  (R)-pantoate + beta-alanine + ATP = (R)-pantothenate + AMP + diphosphate + H(+) [RHEA:10912]
